A KEGG organism pathway
Organism: Pseudomonas fakonensis (Prokaryotes > Bacteria > other Gammaproteobacteria > Pseudomonas)
Genes are placed on KEGG's reference pathway by orthology. The organism may not use every step.

## Reaction sequence 1 (genes listed for only part of it)
1) Sulfur-carrier protein => Adenylyl-[sulfur-carrier protein]. Reaction R07459. No gene is listed for this step.
2) Adenylyl-[sulfur-carrier protein] => Thiocarboxy-[sulfur-carrier protein]. [Enzyme]-S-sulfanylcysteine + Adenylyl-[sulfur-carrier protein] + Reduced acceptor <=> AMP + Thiocarboxy-[sulfur-carrier protein] + [Enzyme]-cysteine + Acceptor (R07461, EC 2.8.1.4). Catalysed by tRNA uracil 4-sulfurtransferase: thiI (KSS94_25090).
3) New starting compound: Glycine => Iminoglycine. Glycine + Oxygen <=> Iminoglycine + Hydrogen peroxide (R07463, EC 1.4.3.19). Catalysed by glycine oxidase: thiO (KSS94_04080).
4) 1-Deoxy-D-xylulose 5-phosphate + Iminoglycine + Thiocarboxy-[sulfur-carrier protein] => 2-[(2R,5Z)-2-Carboxy-4-methylthiazol-5(2H)-ylidene]ethyl phosphate. 1-Deoxy-D-xylulose 5-phosphate + Iminoglycine + Thiocarboxy-[sulfur-carrier protein] <=> 2-[(2R,5Z)-2-Carboxy-4-methylthiazol-5(2H)-ylidene]ethyl phosphate + Sulfur-carrier protein + 2 H2O (R10247, EC 2.8.1.10). Catalysed by thiazole synthase: KSS94_25465.
5) 2-[(2R,5Z)-2-Carboxy-4-methylthiazol-5(2H)-ylidene]ethyl phosphate => 2-(2-Carboxy-4-methylthiazol-5-yl)ethyl phosphate. Reaction R09977. No gene is listed for this step.
6) New starting compound: Aminoimidazole ribotide => 4-Amino-2-methyl-5-(phosphooxymethyl)pyrimidine. Aminoimidazole ribotide + S-Adenosyl-L-methionine <=> 4-Amino-2-methyl-5-(phosphooxymethyl)pyrimidine + 5'-Deoxyadenosine + L-Methionine + Formate + CO (R03472, EC 4.1.99.17). Catalysed by phosphomethylpyrimidine synthase: thiC (KSS94_24420).
7) 4-Amino-2-methyl-5-(phosphooxymethyl)pyrimidine => 4-Amino-5-hydroxymethyl-2-methylpyrimidine diphosphate. ATP + 4-Amino-2-methyl-5-(phosphooxymethyl)pyrimidine <=> ADP + 4-Amino-5-hydroxymethyl-2-methylpyrimidine diphosphate (R04509, EC 2.7.4.7). Catalysed by hydroxymethylpyrimidine/phosphomethylpyrimidine kinase: KSS94_03300.
8) 4-Amino-5-hydroxymethyl-2-methylpyrimidine diphosphate + 2-(2-Carboxy-4-methylthiazol-5-yl)ethyl phosphate => Thiamin monophosphate. 4-Amino-5-hydroxymethyl-2-methylpyrimidine diphosphate + 2-(2-Carboxy-4-methylthiazol-5-yl)ethyl phosphate <=> Thiamin monophosphate + Diphosphate + CO2 (R10712, EC 2.5.1.3). Catalysed by thiamine-phosphate pyrophosphorylase: thiE (KSS94_03295).
9) Thiamin monophosphate => Thiamin diphosphate. ATP + Thiamin monophosphate <=> ADP + Thiamin diphosphate (R00617, EC 2.7.4.16). Catalysed by thiamine-monophosphate kinase: thiL (KSS94_02920).

## Reaction sequence 2 (genes listed for only part of it)
1) 5-(2-Hydroxyethyl)-4-methylthiazole => 4-Methyl-5-(2-phosphooxyethyl)thiazole. Reaction R04448. No gene is listed for this step.
2) New starting compound: 4-Amino-5-hydroxymethyl-2-methylpyrimidine => 4-Amino-2-methyl-5-(phosphooxymethyl)pyrimidine. ATP + 4-Amino-5-hydroxymethyl-2-methylpyrimidine <=> ADP + 4-Amino-2-methyl-5-(phosphooxymethyl)pyrimidine (R03471, EC 2.7.1.49). Catalysed by hydroxymethylpyrimidine/phosphomethylpyrimidine kinase: KSS94_03300.
3) 4-Amino-2-methyl-5-(phosphooxymethyl)pyrimidine => 4-Amino-5-hydroxymethyl-2-methylpyrimidine diphosphate. Reaction R04509 (KSS94_03300), as in step 7 of reaction sequence 1.
4) 4-Amino-5-hydroxymethyl-2-methylpyrimidine diphosphate + 4-Methyl-5-(2-phosphooxyethyl)thiazole => Thiamin monophosphate. 4-Amino-5-hydroxymethyl-2-methylpyrimidine diphosphate + 4-Methyl-5-(2-phosphooxyethyl)thiazole <=> Diphosphate + Thiamin monophosphate (R03223, EC 2.5.1.3). Catalysed by thiamine-phosphate pyrophosphorylase: thiE.

## Further reactions
* Thiamin monophosphate => Thiamine. Thiamin monophosphate + H2O <=> Thiamine + Orthophosphate (R02135, EC 3.1.3.100). Catalysed by ribosome biogenesis GTPase / thiamine phosphate phosphatase: rsgA (KSS94_24320).
* Thiamin diphosphate => Thiamin monophosphate. Thiamin diphosphate + H2O <=> Thiamin monophosphate + Orthophosphate (R00615, EC 3.6.1.-). Catalysed by ribosome biogenesis GTPase / thiamine phosphate phosphatase: rsgA.
* Thiamin diphosphate => Thiamin triphosphate. Thiamin diphosphate + ADP <=> Thiamin triphosphate + AMP (R11319, EC 2.7.4.3). Catalysed by adenylate kinase: adk (KSS94_21115).
* D-Glyceraldehyde 3-phosphate + Pyruvate => 1-Deoxy-D-xylulose 5-phosphate. Pyruvate + D-Glyceraldehyde 3-phosphate <=> 1-Deoxy-D-xylulose 5-phosphate + CO2 (R05636, EC 2.2.1.7). Catalysed by 1-deoxy-D-xylulose-5-phosphate synthase: dxs (KSS94_02955).
* [Enzyme]-cysteine + L-Cysteine => [Enzyme]-S-sulfanylcysteine. [Enzyme]-cysteine + L-Cysteine <=> [Enzyme]-S-sulfanylcysteine + L-Alanine (R07460, EC 2.8.1.7). Catalysed by cysteine desulfurase: KSS94_22335, KSS94_11360.

Name of this pathway: Thiamine metabolism - Pseudomonas fakonensis
KEGG pathway pfak00730
Class: Metabolism > Metabolism of cofactors and vitamins
